Organism: Homo sapiens
Modification: phosphorylation
Evidence: text mining, prediction, high-throughput screens or automatic expansion of pathway diagrams; not curated as such by hand; the effect may be indirect

Proteins and sites reported downstream:
- GSK3B: Ser9 [Sparser; PMID 12421827]
- LIPE: Ser660 [Sparser; PMID 28659738]
- MECP2: Ser86 [Sparser; PMID 23770587]; Ser274 [Sparser; PMID 23770587]
- MYLK: Ser13 [Sparser; PMID 15310280]
- STAT1: Ser727 [Sparser; PMID 10707961]
- STK11: Ser428 [Sparser; PMID 19274086]
- VAV1: Tyr174 [REACH; PMID 20682913]
- ZAP70: Tyr319 [REACH; PMID 20682913]

Upstream protein: DUOX1
Protein name: Dual oxidase 1